Regulon: gene03938-v1.0-hybrid targets
Species: Fragaria vesca
Database: PlantRegMap
Method: promoter motif matches that lie in conserved elements or pass the FunTFBS conservation filter

Targets with a functional binding site (FunTFBS) (3):
gene08588-v1.0-hybrid, gene13465-v1.0-hybrid, gene14114-v1.0-hybrid

Targets with a motif in a conserved element (18):
gene04205-v1.0-hybrid, gene27575-v1.0-hybrid, gene30536-v1.0-hybrid, gene03003-v1.0-hybrid, gene08697-v1.0-hybrid, gene31006-v1.0-hybrid, gene15054-v1.0-hybrid, gene26121-v1.0-hybrid, gene11218-v1.0-hybrid, gene23414-v1.0-hybrid, gene32257-v1.0-hybrid, gene25936-v1.0-hybrid, gene00899-v1.0-hybrid, gene00836-v1.0-hybrid, gene09086-v1.0-hybrid, gene00204-v1.0-hybrid, gene16519-v1.0-hybrid, gene28817-v1.0-hybrid
